# Nitrogen metabolism - Thermaerobacter composti
KEGG pathway tcp00910
Organism: Thermaerobacter composti (Prokaryotes > Bacteria > Clostridia > Thermaerobacter)
The steps and any description are KEGG's general ones. This genome's genes are matched to them by orthology.
Only part of this genome's gene assignments is listed here.
Class: Metabolism > Energy metabolism

## Reactions
* Nitrite => Nitric oxide. Nitric oxide + H2O + Ferricytochrome c <=> Nitrite + Ferrocytochrome c + H+ (R00783, EC 1.7.2.1). Catalysed by nitrite reductase (NO-forming): nirK (Q5761_07765).
* Nitrite => Nitric oxide. Nitric oxide + H2O + Oxidized azurin <=> Nitrite + Reduced azurin + H+ (R00785, EC 1.7.2.1). Catalysed by nitrite reductase (NO-forming): nirK.
* Nitrite => Ammonia. Ammonia + 2 H2O + 6 Oxidized ferredoxin <=> Nitrite + 6 Reduced ferredoxin + 6 H+ (R00790, EC 1.7.7.1). Catalysed by ferredoxin-nitrite reductase: Q5761_08245.
* Ammonia => L-Glutamine. ATP + L-Glutamate + Ammonia <=> ADP + Orthophosphate + L-Glutamine (R00253, EC 6.3.1.2). Catalysed by glutamine synthetase: Q5761_02095, glnA (Q5761_03000).
* L-Glutamine => L-Glutamate. 2 L-Glutamate + 2 Oxidized ferredoxin <=> L-Glutamine + 2-Oxoglutarate + 2 Reduced ferredoxin + 2 H+ (R00021, EC 1.4.7.1). Catalysed by glutamate synthase (ferredoxin): Q5761_03035.
* L-Glutamate <=> Ammonia. L-Glutamate + NAD+ + H2O <=> 2-Oxoglutarate + Ammonia + NADH + H+ (R00243, EC 1.4.1.2). Catalysed by glutamate dehydrogenase: Q5761_04205, Q5761_06665.
* Formamide => Ammonia + Formate. Formamide + H2O <=> Formate + Ammonia (R00524, EC 3.5.1.49). Catalysed by formamidase: Q5761_02670, Q5761_03200.
